Organism: Mucilaginibacter pallidiroseus. Proteins placed by automatic annotation (unreviewed entries).

Member: ribonucleoside-diphosphate reductase (EC 1.17.4.1). Genes: FPZ43_10205 (A0A563UD55), FPZ43_10200 (A0A563UDC2)
  a 2'-deoxyribonucleoside 5'-diphosphate + [thioredoxin]-disulfide + H2O = a ribonucleoside 5'-diphosphate + [thioredoxin]-dithiol [RHEA:23252]

Pathway: DNA replication (genetic information processing) in Mucilaginibacter pallidiroseus.
